Organism: Enterococcus italicus DSM 15952. Proteins placed by automatic annotation (unreviewed entries).

Member: UTP--glucose-1-phosphate uridylyltransferase (EC 2.7.7.9). Genes: galU (HMPREF9088_0245, E6LD05), galU (HMPREF9088_0288, E6LD39), galU (HMPREF9088_1039, E6LF99)
  alpha-D-glucose 1-phosphate + UTP + H(+) = UDP-alpha-D-glucose + diphosphate [RHEA:19889]

Pathway: nucleotide-sugar metabolism (carbohydrate metabolism) in Enterococcus italicus DSM 15952.
